Coenzyme metabolism > chlorophyll metabolism > chlorophyll catabolism > PAO-phyllobilin pathway > red chlorophyll catabolite reductase (RCCR)
Oryza sativa Japonica Group, MapMan bin assignment (MapMan store resource 541)

Identifier: 7.13.2.5.4
Parent bin: Coenzyme metabolism > chlorophyll metabolism > chlorophyll catabolism > PAO-phyllobilin pathway

Genes assigned to this bin (3):
- LOC_Os10g25020
- LOC107277220 (red chlorophyll catabolite reductase)
- LOC4348519 (red chlorophyll catabolite reductase)
